Translation factors in Natrononativus amylolyticus CGA73

Genome GCF_024362525.1 (Euryarchaeota); 13 of 21 orthologous groups present.

- SUI1, Translation initiation factor 1 (eIF-1/SUI1) (COG0023): NMQ11_RS00955 (WP_255169517.1, 98 aa), NMQ11_RS07080 (WP_255170707.1, 97 aa)
- Efp, Translation elongation factor P (EF-P)/translation initiation factor 5A (eIF-5A) (COG0231): NMQ11_RS12460 (WP_255168619.1, 124 aa)
- InfA, Translation initiation factor IF-1 (COG0361): NMQ11_RS00665 (WP_255169460.1, 95 aa), NMQ11_RS12400 (WP_255170892.1, 83 aa)
- FusA, Translation elongation factor EF-G, a GTPase (COG0480): NMQ11_RS13345 (WP_255168944.1, 728 aa)
- InfB, Translation initiation factor IF-2, a GTPase (COG0532): NMQ11_RS06080 (WP_255170518.1, 601 aa)
- SUI2, Translation initiation factor 2, alpha subunit (eIF-2alpha) (COG1093): NMQ11_RS04605 (WP_255170229.1, 266 aa)
- GCD2, Translation initiation factor 2B subunit, eIF-2B alpha/beta/delta family (COG1184): NMQ11_RS05245 (WP_255170355.1, 325 aa), NMQ11_RS07035 (WP_255170699.1, 461 aa), NMQ11_RS08875 (WP_255167307.1, 283 aa)
- eRF1, Peptide chain release factor 1 (eRF1) (COG1503): NMQ11_RS05175 (WP_255170341.1, 297 aa), NMQ11_RS13720 (WP_255169014.1, 419 aa)
- GCD7, Translation initiation factor 2, beta subunit (eIF-2beta)/eIF-5 N-terminal domain (COG1601): NMQ11_RS12165 (WP_255168518.1, 203 aa)
- TIF6, Translation initiation factor 6 (eIF-6) (COG1976): NMQ11_RS14840 (WP_255169225.1, 221 aa)
- EFB1, Translation elongation factor EF-1beta (COG2092): NMQ11_RS07775 (WP_255170836.1, 88 aa)
- TEF1, Translation elongation factor EF-1alpha (GTPase) (COG5256): NMQ11_RS12955 (WP_255168807.1, 422 aa)
- GCD11, Translation initiation factor 2, gamma subunit (eIF-2gamma, GTPase) (COG5257): NMQ11_RS06445 (WP_255170590.1, 410 aa)
Not found in this genome: TufA (COG0050), Pth (COG0193), PrfA (COG0216), Tsf (COG0264), InfC (COG0290), PrfB (COG1186), SelB (COG3276), PrfC (COG4108)
